A KEGG organism pathway
Organism: Pseudomonas phenolilytica (Prokaryotes > Bacteria > other Gammaproteobacteria > Pseudomonas)
The steps and any description are KEGG's general ones. This genome's genes are matched to them by orthology.

Genes
- rpoB (HU825_07785): DNA-directed RNA polymerase subunit beta [K03043; EC 2.7.7.6]
- rpoC (HU825_07790): DNA-directed RNA polymerase subunit beta' [K03046; EC 2.7.7.6]
- rpoA (HU825_07945): DNA-directed RNA polymerase subunit alpha [K03040; EC 2.7.7.6]
- rpoZ (HU825_02925): DNA-directed RNA polymerase subunit omega [K03060; EC 2.7.7.6]

Name of this pathway: RNA polymerase - Pseudomonas phenolilytica
KEGG pathway pphn03020
Class: Genetic Information Processing > Transcription
